Isopentenyl diphosphate biosynthesis via DXP pathway in Streptomyces wuyuanensis

Class: Isoprenoid biosynthesis. Proteins placed by automatic annotation (unreviewed entries).

Sub-pathway: isopentenyl diphosphate from 1-deoxy-D-xylulose 5-phosphate
Step 1 of 6: 1-deoxy-D-xylulose-5-phosphate reductoisomerase (EC 1.1.1.267). Genes: dxr (SAMN05444921_105292, A0A1G9RLG8)
  2-C-methyl-D-erythritol 4-phosphate + NADP(+) = 1-deoxy-D-xylulose 5-phosphate + NADPH + H(+) [RHEA:13717]
Step 2 of 6: 2-C-methyl-D-erythritol 4-phosphate cytidylyltransferase (EC 2.7.7.60). Genes: ispD (SAMN05444921_10726, A0A1G9SGN8), ispD (SAMN05444921_12842, A0A1H0BU13)
  2-C-methyl-D-erythritol 4-phosphate + CTP + H(+) = 4-CDP-2-C-methyl-D-erythritol + diphosphate [RHEA:13429]
Step 3 of 6: 4-(cytidine 5'-diphospho)-2-C-methyl-D-erythritol kinase (EC 2.7.1.148). Genes: ispE (SAMN05444921_111150, A0A1G9V0R1)
  4-CDP-2-C-methyl-D-erythritol + ATP = 4-CDP-2-C-methyl-D-erythritol 2-phosphate + ADP + H(+) [RHEA:18437]
Step 4 of 6: 2-C-methyl-D-erythritol 2,4-cyclodiphosphate synthase (EC 4.6.1.12). Genes: ispF (SAMN05444921_12841, A0A1H0BTZ5)
  4-CDP-2-C-methyl-D-erythritol 2-phosphate = 2-C-methyl-D-erythritol 2,4-cyclic diphosphate + CMP [RHEA:23864]
Step 5 of 6: (E)-4-hydroxy-3-methylbut-2-enyl-diphosphate synthase (flavodoxin) (EC 1.17.7.3). Genes: ispG (SAMN05444921_105294, A0A1G9RNZ0)
  (2E)-4-hydroxy-3-methylbut-2-enyl diphosphate + oxidized [flavodoxin] + H2O + 2 H(+) = 2-C-methyl-D-erythritol 2,4-cyclic diphosphate + reduced [flavodoxin] [RHEA:43604]
Step 6 of 6: 4-hydroxy-3-methylbut-2-enyl diphosphate reductase (EC 1.17.7.4). Genes: ispH (SAMN05444921_102239, A0A1G9P2Z4)
  dimethylallyl diphosphate + 2 oxidized [2Fe-2S]-[ferredoxin] + H2O = (2E)-4-hydroxy-3-methylbut-2-enyl diphosphate + 2 reduced [2Fe-2S]-[ferredoxin] + 2 H(+) [RHEA:24825]
  isopentenyl diphosphate + 2 oxidized [2Fe-2S]-[ferredoxin] + H2O = (2E)-4-hydroxy-3-methylbut-2-enyl diphosphate + 2 reduced [2Fe-2S]-[ferredoxin] + 2 H(+) [RHEA:24488]
